Leptospira interrogans serovar Icterohaemorrhagiae 898
======================================================

Carbohydrate-active enzymes of this genome, by CAZy family (locus or protein name [GenBank protein]).
Taxonomy ID: 90062
Lineage: cellular organisms; Bacteria; Pseudomonadati; Spirochaetota; Leptospiria; Leptospirales; Leptospiraceae; Leptospira; Leptospira interrogans
Glycoside Hydrolases (GH) in 15 proteins; GlycosylTransferases (GT) in 49 proteins; Carbohydrate Esterases (CE) in 1 proteins; Carbohydrate-Binding Modules (CBM) in 6 proteins

GH3 (1): Lepto898_07510 [QOI46565.1]
GH5 (1): Lepto898_19655 [QOI48927.1]
GH13 (1): Lepto898_12080 [QOI47385.1]
GH18 (2): Lepto898_09065 [QOI46843.1]; Lepto898_16185 [QOI48095.1]
GH23 (2): Lepto898_19955 [QOI48980.1]; Lepto898_15035 [QOI47895.1]
GH25 (1): Lepto898_05715 [QOI46254.1]
GH31 (1): Lepto898_05970 [QOI46302.1]
GH36 (1): Lepto898_06080 [QOI46324.1]
GH42 (1): Lepto898_00165 [QOI45301.1]
GH102 (1): Lepto898_16975 [QOI48228.1]
GH171 (2): Lepto898_09915 [QOI46998.1]; Lepto898_16130 [QOI48086.1]
GHnc (1): Lepto898_18290 [QOI48462.1]
GT2 (17): Lepto898_11215 [QOI47223.1]; Lepto898_05485 [QOI46214.1]; Lepto898_11220 [QOI47224.1]; Lepto898_11485 [QOI47274.1]; Lepto898_05840 [QOI46279.1]; Lepto898_10145 [QOI47038.1]; Lepto898_15730 [QOI48016.1]; Lepto898_11175 [QOI47215.1]; Lepto898_06920 [QOI46461.1]; Lepto898_11180 [QOI47216.1]; Lepto898_15815 [QOI48029.1]; Lepto898_11185 [QOI47217.1]; Lepto898_11330 [QOI47244.1]; Lepto898_11210 [QOI47222.1]; Lepto898_10065 [QOI47022.1]; Lepto898_09615 [QOI46946.1]; Lepto898_02400 [QOI45692.1]
GT4 (11): Lepto898_03335 [QOI45849.1]; Lepto898_11265 [QOI47233.1]; Lepto898_09230 [QOI46871.1]; Lepto898_03145 [QOI45819.1]; Lepto898_18180 [QOI48443.1]; Lepto898_11290 [QOI47238.1]; Lepto898_19475 [QOI48895.1]; Lepto898_08595 [QOI46761.1]; Lepto898_01065 [QOI45460.1]; Lepto898_01060 [QOI45459.1]; Lepto898_01070 [QOI45461.1]
GT9 (2): Lepto898_06995 [QOI46474.1]; Lepto898_09225 [QOI46870.1]
GT19 (1): Lepto898_13675 (LpxB) [QOI47665.1]
GT26 (1): Lepto898_10080 [QOI47025.1]
GT28 (1): Lepto898_09810 [QOI46981.1]
GT30 (1): Lepto898_12025 [QOI47374.1]
GT51 (6): Lepto898_17105 [QOI48252.1]; Lepto898_13880 [QOI47697.1]; Lepto898_13115 [QOI47563.1]; Lepto898_09160 (PbpC) [QOI48632.1]; Lepto898_14030 [QOI47721.1]; Lepto898_02880 [QOI45773.1]
GT89 (2): Lepto898_10125 [QOI47034.1]; Lepto898_18950 [QOI48799.1]
GT119 (2): Lepto898_06740 (RodA) [QOI46431.1]; Lepto898_09815 [QOI46982.1]
GT121 (2): Lepto898_09235 [QOI46872.1]; Lepto898_09620 [QOI46947.1]
GTnc (3): Lepto898_19470 [QOI48894.1]; Lepto898_11235 [QOI47227.1]; Lepto898_11245 [QOI47229.1]
CE11 (1): Lepto898_08625 [QOI46767.1]
CBM50 (4): Lepto898_17970 [QOI48403.1]; Lepto898_08300 [QOI48620.1]; Lepto898_05365 [QOI46194.1]; Lepto898_01410 [QOI45519.1]
CBM50+CBM50 (1): Lepto898_13890 [QOI47699.1]
CBMnc (1): Lepto898_10470 [QOI48642.1]